Vitamins and Cofactor Biosynthesis in Collinsella bouchesdurhonensis Marseille P3296
Subsystem of EMBL GEMs Collinsella bouchesdurhonensis Marseille P3296, a genome-scale metabolic model of Collinsella bouchesdurhonensis Marseille P3296. It holds 5 reactions and 3 genes.
The model file names no subsystems; reactions are grouped by the subsystem or pathway that their identifiers have in BiGG, VMH, KEGG or MetaCyc, so a group may be only a fragment of its pathway.

1. Hydroxymethylpyrimidine kinase (CTP)
   4-Amino-5-hydroxymethyl-2-methylpyrimidine + CTP → 4-Amino-2-methyl-5-phosphomethylpyrimidine + CDP + H+  (cytosol)
   Genes: thiD

2. Hydroxymethylpyrimidine kinase (UTP)
   4-Amino-5-hydroxymethyl-2-methylpyrimidine + UTP → 4-Amino-2-methyl-5-phosphomethylpyrimidine + H+ + UDP  (cytosol)
   Genes: thiD

3. Hydroxymethylpyrimidine kinase (GTP)
   4-Amino-5-hydroxymethyl-2-methylpyrimidine + GTP → 4-Amino-2-methyl-5-phosphomethylpyrimidine + GDP + H+  (cytosol)
   Genes: thiD

4. 2C-methyl-D-erythritol 2,4 cyclodiphosphate dehydratase
   2-C-methyl-D-erythritol 2,4-cyclodiphosphate + H+ + Ferredoxin (reduced form 4:2) → 1-hydroxy-2-methyl-2-(E)-butenyl 4-diphosphate + H2O + Ferredoxin (oxidized form 4:2)  (cytosol)
   Genes: ispG

5. Phosphopantothenate-cysteine ligase, EC 6.3.2.5
   D-4'-Phosphopantothenate + CTP + L-Cysteine → N-((R)-4-Phosphopantothenoyl)-L-cysteine + CDP + H+ + Phosphate  (cytosol)
   Genes: coaBC

Genes: thiD, ispG, coaBC